Valine Biosynthesis (SMP0403648, PW415062)

Organism: Escherichia coli E24377A
Category: Metabolite Pathway / Metabolic
Propagated by homology from SMP0000832

Description
The pathway of valine biosynthesis starts with pyruvic acid interacting with a hydrogen ion through a acetolactate synthase / acetohydroxybutanoate synthase or a acetohydroxybutanoate synthase / acetolactate synthase resulting in the release of carbon dioxide and (S)-2-acetolactate. The latter compound then interacts with a hydrogen ion through an NADPH driven acetohydroxy acid isomeroreductase resulting in the release of a NADP and an (R) 2,3-dihydroxy-3-methylvalerate. The latter compound is then dehydrated by a dihydroxy acid dehydratase resulting in the release of water and isovaleric acid. Isovaleric acid interacts with an L-glutamic acid through a Valine Transaminase resulting in a oxoglutaric acid and an L-valine. L-valine is then transported into the periplasmic space through a L-valine efflux transporter.

Compounds and other labels in the diagram
(R)-2,3-Dihydroxy-isovalerate; (S)-2-Acetolactate; Isovaleric acid; L-Glutamic acid; L-Valine; NADP; NADPH; Oxoglutaric acid; Pyruvic acid

References
PMID 6308579, PMID 1630901, PMID 9278503, PMID 2989782, PMID 2989781, PMID 7686882, PMID 3897211, PMID 392469, PMID 3550695, PMID 3003115, PMID 1379743, PMID 7771772, PMID 3315862, PMID 9205837, PMID 16738553, PMID 15919996